Organism: Moellerella wisconsensis ATCC 35017. Proteins placed by automatic annotation (unreviewed entries).

Sub-pathway: UDP-N-acetyl-alpha-D-glucosamine from N-acetyl-alpha-D-glucosamine 1-phosphate
Step 1 of 1: UDP-N-acetylglucosamine diphosphorylase (EC 2.7.7.23); glucosamine-1-phosphate N-acetyltransferase (EC 2.3.1.157). Genes: glmU (M992_0622, A0A0N1KJL3)
  N-acetyl-alpha-D-glucosamine 1-phosphate + UTP + H(+) = UDP-N-acetyl-alpha-D-glucosamine + diphosphate [RHEA:13509]
  alpha-D-glucosamine 1-phosphate + acetyl-CoA = N-acetyl-alpha-D-glucosamine 1-phosphate + CoA + H(+) [RHEA:13725]

Pathway: UDP-N-acetyl-alpha-D-glucosamine biosynthesis (nucleotide-sugar biosynthesis) in Moellerella wisconsensis ATCC 35017.
